Osmoregulated periplasmic glucan (OPG) biosynthesis in Martelella alba

Class: Glycan metabolism. Proteins placed by automatic annotation (unreviewed entries).

Other members. Genes: FJU08_05890 (A0A506UET0), FJU08_05885 (A0A506UGU4)
